# Chloroalkane and chloroalkene degradation - Halobacillus amylolyticus
KEGG pathway hamy00625
Organism: Halobacillus amylolyticus (Prokaryotes > Bacteria > Bacilli > Halobacillus)
Projected from a reference pathway through KEGG orthologs, so not all of it need apply to this organism.
Class: Metabolism > Xenobiotics biodegradation and metabolism

Reactions
  Formaldehyde => Formate. Formaldehyde + NAD+ + H2O <=> Formate + NADH + H+ (R00604, EC 1.2.1.46). Catalysed by glutathione-independent formaldehyde dehydrogenase: fdhA (MUO15_18850).
  Chloroacetaldehyde => Chloroacetic acid. Chloroacetaldehyde + NAD+ + H2O <=> Chloroacetic acid + NADH + H+ (R05286, EC 1.2.1.3). Catalysed by aldehyde dehydrogenase (NAD+): MUO15_10560, MUO15_14785, MUO15_16615.
  Chloroacetic acid => Glycolate. Chloroacetic acid + H2O <=> Glycolate + Hydrochloric acid (R05287, EC 3.8.1.2). Catalysed by 2-haloacid dehalogenase: MUO15_19355.
  trans-3-Chloro-2-propene-1-ol => trans-3-Chloroallyl aldehyde. trans-3-Chloro-2-propene-1-ol + NAD+ <=> trans-3-Chloroallyl aldehyde + NADH + H+ (R05233, EC 1.1.1.1). Catalysed by S-(hydroxymethyl)glutathione dehydrogenase / alcohol dehydrogenase: MUO15_08850, MUO15_19770.
  trans-3-Chloroallyl aldehyde => trans-3-Chloroacrylic acid. trans-3-Chloroallyl aldehyde + H2O <=> trans-3-Chloroacrylic acid + 2 H+ (R05237, EC 1.2.1.3). Catalysed by aldehyde dehydrogenase (NAD+): MUO15_10560, MUO15_14785, MUO15_16615.
  cis-3-Chloro-2-propene-1-ol => cis-3-Chloroallyl aldehyde. cis-3-Chloro-2-propene-1-ol + NAD+ <=> cis-3-Chloroallyl aldehyde + NADH + H+ (R05234, EC 1.1.1.1). Catalysed by S-(hydroxymethyl)glutathione dehydrogenase / alcohol dehydrogenase: MUO15_08850, MUO15_19770.
  cis-3-Chloroallyl aldehyde => cis-3-Chloroacrylic acid. cis-3-Chloroallyl aldehyde + H2O <=> cis-3-Chloroacrylic acid + 2 H+ (R05238, EC 1.2.1.3). Catalysed by aldehyde dehydrogenase (NAD+): MUO15_10560, MUO15_14785, MUO15_16615.
